Organism: Brassica oleracea
Source: MapMan bin assignment (PLAZA 5.0)

Component RFC1 (2):
BolC8t51866H, BolC2t07133H

Component RFC2 (1):
BolC9t54514H

Component RFC3 (2):
BolC2t11892H, BolC7t44638H

Component RFC4 (2):
BolC5t30765H, BolC8t49737H

Component RFC5 (2):
BolC2t09486H, BolC6t38263H

MapMan bin: Cell cycle organisation > DNA replication > elongation > DNA-tracking platform > PCNA sliding clamp loader complex
Identifier: 13.2.3.4.2
Parent bin: Cell cycle organisation > DNA replication > elongation > DNA-tracking platform
Child terms with annotated genes: Cell cycle organisation > DNA replication > elongation > DNA-tracking platform > PCNA sliding clamp loader complex > component RFC1 (2); Cell cycle organisation > DNA replication > elongation > DNA-tracking platform > PCNA sliding clamp loader complex > component RFC2 (1); Cell cycle organisation > DNA replication > elongation > DNA-tracking platform > PCNA sliding clamp loader complex > component RFC3 (2); Cell cycle organisation > DNA replication > elongation > DNA-tracking platform > PCNA sliding clamp loader complex > component RFC4 (2); Cell cycle organisation > DNA replication > elongation > DNA-tracking platform > PCNA sliding clamp loader complex > component RFC5 (2)
